Golgi-to-ER retrograde transport

Organism: Canis familiaris
Source: Reactome R-CFA-8856688

Inferred computationally, by protein orthology, from the curated human pathway; names of forms and residue numbers follow that pathway's proteins.

PMID: 25233431, 23378591, 23732476

Part of: Intra-Golgi and retrograde Golgi-to-ER traffic
Sub-pathways:
- COPI-independent Golgi-to-ER retrograde traffic
- COPI-dependent Golgi-to-ER retrograde traffic

Members (sub-pathways included) (81): A0A8I3NKE3, AGPAT3, ARCN1, ARF1, ARF3, ARF4, ARF5, ARFGAP1, ARFGAP2, ARFGAP3, BNIP1, CENPE, COPA, COPB1, COPB2, COPE, COPG1, COPG2, COPZ2, GBF1, KDELR1, KDELR2, KDELR3, KIF11, KIF12, KIF13B, KIF16B, KIF18A, KIF18B, KIF19, KIF1A, KIF1B, KIF1C, KIF20A, KIF20B, KIF21A, KIF21B, KIF22, KIF23, KIF26A, KIF26B, KIF27, KIF2B, KIF2C, KIF3A, KIF3C, KIF4A, KIF5A, KIF5B, KIF6, KIF9, KIFAP3, KLC1, KLC3, KLC4, LOC102153289, NAPA, NAPB, NAPG, NBAS, NSF, PAFAH1B1, PAFAH1B2, PAFAH1B3, PLA2G4A, PLA2G6, RAB18, RAB1A, RAB3GAP1, RAB3GAP2, RACGAP1, RINT1, STX18, SURF4, TMED10, TMED2, TMED3, TMED7, TMED9, USE1, ZW10